Organism: Eisenbergiella massiliensis. Proteins placed by automatic annotation (unreviewed entries).

Member: galactokinase (EC 2.7.1.6). Genes: galK (DXC51_02325, A0A3E3J111)
  alpha-D-galactose + ATP = alpha-D-galactose 1-phosphate + ADP + H(+) [RHEA:13553]
Member: UDP-glucose--hexose-1-phosphate uridylyltransferase (EC 2.7.7.12). Genes: galT (DXC51_02330, A0A3E3IE01)
  alpha-D-galactose 1-phosphate + UDP-alpha-D-glucose = alpha-D-glucose 1-phosphate + UDP-alpha-D-galactose [RHEA:13989]
Member: UDP-glucose 4-epimerase (EC 5.1.3.2). Genes: galE (DXC51_15050, A0A3E3IZ06)
  UDP-alpha-D-glucose = UDP-alpha-D-galactose [RHEA:22168]

Pathway: galactose metabolism (carbohydrate metabolism) in Eisenbergiella massiliensis.
